Organism: Nesterenkonia sandarakina. Proteins placed by automatic annotation (unreviewed entries).

Other members. Genes: lspA (BCL67_11185, A0A2T0YHQ0), lspA (HNR11_001854, A0A7Z0E9W6)

Pathway: lipoprotein biosynthesis (signal peptide cleavage) (protein modification) in Nesterenkonia sandarakina.
